Fatty acid biosynthesis - Melampsora larici-populina
KEGG pathway mlr00061
Organism: Melampsora larici-populina (Eukaryotes > Fungi > Basidiomycetes > Pucciniomycetes)
The steps and any description are KEGG's general ones. This genome's genes are matched to them by orthology.
Class: Metabolism > Lipid metabolism

## Fatty acid biosynthesis, elongation (module M00083, complete in this genome)
1. Acetyl-[acyl-carrier protein] + Malonyl-[acyl-carrier protein] => Acetoacetyl-[acp]. Acetyl-[acyl-carrier protein] + Malonyl-[acyl-carrier protein] <=> Acetoacetyl-[acp] + CO2 + Acyl-carrier protein (R04355, EC 2.3.1.86). Catalysed by fatty acid synthase subunit alpha, fungi type: MELLADRAFT_45383.
2. Acetoacetyl-[acp] <=> (3R)-3-Hydroxybutanoyl-[acyl-carrier protein]. (3R)-3-Hydroxybutanoyl-[acyl-carrier protein] + NADP+ <=> Acetoacetyl-[acp] + NADPH + H+ (R04533, EC 1.1.1.100, 2.3.1.86). Catalysed by 3-oxoacyl-[acyl-carrier protein] reductase: MELLADRAFT_52674; fatty acid synthase subunit alpha, fungi type: MELLADRAFT_45383.
3. (3R)-3-Hydroxybutanoyl-[acyl-carrier protein] <=> But-2-enoyl-[acyl-carrier protein]. (3R)-3-Hydroxybutanoyl-[acyl-carrier protein] <=> But-2-enoyl-[acyl-carrier protein] + H2O (R04428, EC 2.3.1.86). Catalysed by fatty acid synthase subunit beta, fungi type: MELLADRAFT_115404, MELLADRAFT_79679.
4. But-2-enoyl-[acyl-carrier protein] <=> Butyryl-[acp]. Butyryl-[acp] + NADP+ <=> But-2-enoyl-[acyl-carrier protein] + NADPH + H+ (R04430, EC 2.3.1.86, 1.3.1.-). Catalysed by fatty acid synthase subunit beta, fungi type: MELLADRAFT_115404, MELLADRAFT_79679; mitochondrial enoyl-[acyl-carrier protein] reductase / trans-2-enoyl-CoA reductase: MELLADRAFT_89254.
5. Butyryl-[acp] + Malonyl-[acyl-carrier protein] => 3-Oxohexanoyl-[acp]. Butyryl-[acp] + Malonyl-[acyl-carrier protein] <=> 3-Oxohexanoyl-[acp] + CO2 + Acyl-carrier protein (R04952, EC 2.3.1.86). Catalysed by fatty acid synthase subunit alpha, fungi type: MELLADRAFT_45383.
6. 3-Oxohexanoyl-[acp] <=> (3R)-3-Hydroxyhexanoyl-[acyl-carrier protein]. (3R)-3-Hydroxyhexanoyl-[acyl-carrier protein] + NADP+ <=> 3-Oxohexanoyl-[acp] + NADPH + H+ (R04953, EC 1.1.1.100, 2.3.1.86). Catalysed by 3-oxoacyl-[acyl-carrier protein] reductase: MELLADRAFT_52674; fatty acid synthase subunit alpha, fungi type: MELLADRAFT_45383.
7. (3R)-3-Hydroxyhexanoyl-[acyl-carrier protein] <=> trans-Hex-2-enoyl-[acp]. (3R)-3-Hydroxyhexanoyl-[acyl-carrier protein] <=> trans-Hex-2-enoyl-[acp] + H2O (R04954, EC 2.3.1.86). Catalysed by fatty acid synthase subunit beta, fungi type: MELLADRAFT_115404, MELLADRAFT_79679.
8. trans-Hex-2-enoyl-[acp] <=> Hexanoyl-[acp]. Hexanoyl-[acp] + NADP+ <=> trans-Hex-2-enoyl-[acp] + NADPH + H+ (R04956, EC 2.3.1.86, 1.3.1.-). Catalysed by fatty acid synthase subunit beta, fungi type: MELLADRAFT_115404, MELLADRAFT_79679; mitochondrial enoyl-[acyl-carrier protein] reductase / trans-2-enoyl-CoA reductase: MELLADRAFT_89254.
9. Hexanoyl-[acp] + Malonyl-[acyl-carrier protein] => 3-Oxooctanoyl-[acp]. Hexanoyl-[acp] + Malonyl-[acyl-carrier protein] <=> 3-Oxooctanoyl-[acp] + CO2 + Acyl-carrier protein (R04957, EC 2.3.1.86). Catalysed by fatty acid synthase subunit alpha, fungi type: MELLADRAFT_45383.
10. 3-Oxooctanoyl-[acp] <=> (3R)-3-Hydroxyoctanoyl-[acyl-carrier protein]. (3R)-3-Hydroxyoctanoyl-[acyl-carrier protein] + NADP+ <=> 3-Oxooctanoyl-[acp] + NADPH + H+ (R04536, EC 1.1.1.100, 2.3.1.86). Catalysed by 3-oxoacyl-[acyl-carrier protein] reductase: MELLADRAFT_52674; fatty acid synthase subunit alpha, fungi type: MELLADRAFT_45383.
11. (3R)-3-Hydroxyoctanoyl-[acyl-carrier protein] <=> trans-Oct-2-enoyl-[acp]. (3R)-3-Hydroxyoctanoyl-[acyl-carrier protein] <=> trans-Oct-2-enoyl-[acp] + H2O (R04537, EC 2.3.1.86). Catalysed by fatty acid synthase subunit beta, fungi type: MELLADRAFT_115404, MELLADRAFT_79679.
12. trans-Oct-2-enoyl-[acp] <=> Octanoyl-[acp]. Octanoyl-[acp] + NADP+ <=> trans-Oct-2-enoyl-[acp] + NADPH + H+ (R04959, EC 2.3.1.86, 1.3.1.-). Catalysed by fatty acid synthase subunit beta, fungi type: MELLADRAFT_115404, MELLADRAFT_79679; mitochondrial enoyl-[acyl-carrier protein] reductase / trans-2-enoyl-CoA reductase: MELLADRAFT_89254.
13. Octanoyl-[acp] + Malonyl-[acyl-carrier protein] => 3-Oxodecanoyl-[acp]. Octanoyl-[acp] + Malonyl-[acyl-carrier protein] <=> 3-Oxodecanoyl-[acp] + CO2 + Acyl-carrier protein (R04960, EC 2.3.1.86). Catalysed by fatty acid synthase subunit alpha, fungi type: MELLADRAFT_45383.
14. 3-Oxodecanoyl-[acp] <=> (3R)-3-Hydroxydecanoyl-[acyl-carrier protein]. (3R)-3-Hydroxydecanoyl-[acyl-carrier protein] + NADP+ <=> 3-Oxodecanoyl-[acp] + NADPH (R04534, EC 1.1.1.100, 2.3.1.86). Catalysed by 3-oxoacyl-[acyl-carrier protein] reductase: MELLADRAFT_52674; fatty acid synthase subunit alpha, fungi type: MELLADRAFT_45383.
15. (3R)-3-Hydroxydecanoyl-[acyl-carrier protein] <=> trans-Dec-2-enoyl-[acp]. (3R)-3-Hydroxydecanoyl-[acyl-carrier protein] <=> trans-Dec-2-enoyl-[acp] + H2O (R04535, EC 2.3.1.86). Catalysed by fatty acid synthase subunit beta, fungi type: MELLADRAFT_115404, MELLADRAFT_79679.
16. trans-Dec-2-enoyl-[acp] <=> Decanoyl-[acp]. Decanoyl-[acp] + NADP+ <=> trans-Dec-2-enoyl-[acp] + NADPH + H+ (R04962, EC 2.3.1.86, 1.3.1.-). Catalysed by fatty acid synthase subunit beta, fungi type: MELLADRAFT_115404, MELLADRAFT_79679; mitochondrial enoyl-[acyl-carrier protein] reductase / trans-2-enoyl-CoA reductase: MELLADRAFT_89254.
17. Decanoyl-[acp] + Malonyl-[acyl-carrier protein] => 3-Oxododecanoyl-[acp]. Decanoyl-[acp] + Malonyl-[acyl-carrier protein] <=> 3-Oxododecanoyl-[acp] + CO2 + Acyl-carrier protein (R04963, EC 2.3.1.86). Catalysed by fatty acid synthase subunit alpha, fungi type: MELLADRAFT_45383.
18. 3-Oxododecanoyl-[acp] <=> (3R)-3-Hydroxydodecanoyl-[acyl-carrier protein]. (3R)-3-Hydroxydodecanoyl-[acyl-carrier protein] + NADP+ <=> 3-Oxododecanoyl-[acp] + NADPH + H+ (R04964, EC 1.1.1.100, 2.3.1.86). Catalysed by 3-oxoacyl-[acyl-carrier protein] reductase: MELLADRAFT_52674; fatty acid synthase subunit alpha, fungi type: MELLADRAFT_45383.
19. (3R)-3-Hydroxydodecanoyl-[acyl-carrier protein] <=> trans-Dodec-2-enoyl-[acp]. (3R)-3-Hydroxydodecanoyl-[acyl-carrier protein] <=> trans-Dodec-2-enoyl-[acp] + H2O (R04965, EC 2.3.1.86). Catalysed by fatty acid synthase subunit beta, fungi type: MELLADRAFT_115404, MELLADRAFT_79679.
20. trans-Dodec-2-enoyl-[acp] <=> Dodecanoyl-[acyl-carrier protein]. Dodecanoyl-[acyl-carrier protein] + NADP+ <=> trans-Dodec-2-enoyl-[acp] + NADPH + H+ (R04725, EC 2.3.1.86, 1.3.1.-). Catalysed by fatty acid synthase subunit beta, fungi type: MELLADRAFT_115404, MELLADRAFT_79679; mitochondrial enoyl-[acyl-carrier protein] reductase / trans-2-enoyl-CoA reductase: MELLADRAFT_89254.
21. Dodecanoyl-[acyl-carrier protein] + Malonyl-[acyl-carrier protein] => 3-Oxotetradecanoyl-[acp]. Dodecanoyl-[acyl-carrier protein] + Malonyl-[acyl-carrier protein] <=> 3-Oxotetradecanoyl-[acp] + CO2 + Acyl-carrier protein (R04726, EC 2.3.1.86). Catalysed by fatty acid synthase subunit alpha, fungi type: MELLADRAFT_45383.
22. 3-Oxotetradecanoyl-[acp] <=> (3R)-3-Hydroxytetradecanoyl-[acyl-carrier protein]. (3R)-3-Hydroxytetradecanoyl-[acyl-carrier protein] + NADP+ <=> 3-Oxotetradecanoyl-[acp] + NADPH + H+ (R04566, EC 1.1.1.100, 2.3.1.86). Catalysed by 3-oxoacyl-[acyl-carrier protein] reductase: MELLADRAFT_52674; fatty acid synthase subunit alpha, fungi type: MELLADRAFT_45383.
23. (3R)-3-Hydroxytetradecanoyl-[acyl-carrier protein] <=> trans-Tetradec-2-enoyl-[acp]. (3R)-3-Hydroxytetradecanoyl-[acyl-carrier protein] <=> trans-Tetradec-2-enoyl-[acp] + H2O (R04568, EC 2.3.1.86). Catalysed by fatty acid synthase subunit beta, fungi type: MELLADRAFT_115404, MELLADRAFT_79679.
24. trans-Tetradec-2-enoyl-[acp] <=> Tetradecanoyl-[acp]. Tetradecanoyl-[acp] + NADP+ <=> trans-Tetradec-2-enoyl-[acp] + NADPH + H+ (R04967, EC 2.3.1.86, 1.3.1.-). Catalysed by fatty acid synthase subunit beta, fungi type: MELLADRAFT_115404, MELLADRAFT_79679; mitochondrial enoyl-[acyl-carrier protein] reductase / trans-2-enoyl-CoA reductase: MELLADRAFT_89254.
25. Tetradecanoyl-[acp] + Malonyl-[acyl-carrier protein] => 3-Oxohexadecanoyl-[acp]. Tetradecanoyl-[acp] + Malonyl-[acyl-carrier protein] <=> 3-Oxohexadecanoyl-[acp] + CO2 + Acyl-carrier protein (R04968, EC 2.3.1.86). Catalysed by fatty acid synthase subunit alpha, fungi type: MELLADRAFT_45383.
26. 3-Oxohexadecanoyl-[acp] <=> (3R)-3-Hydroxypalmitoyl-[acyl-carrier protein]. (3R)-3-Hydroxypalmitoyl-[acyl-carrier protein] + NADP+ <=> 3-Oxohexadecanoyl-[acp] + NADPH + H+ (R04543, EC 1.1.1.100, 2.3.1.86). Catalysed by 3-oxoacyl-[acyl-carrier protein] reductase: MELLADRAFT_52674; fatty acid synthase subunit alpha, fungi type: MELLADRAFT_45383.
27. (3R)-3-Hydroxypalmitoyl-[acyl-carrier protein] <=> trans-Hexadec-2-enoyl-[acp]. (3R)-3-Hydroxypalmitoyl-[acyl-carrier protein] <=> trans-Hexadec-2-enoyl-[acp] + H2O (R04544, EC 2.3.1.86). Catalysed by fatty acid synthase subunit beta, fungi type: MELLADRAFT_115404, MELLADRAFT_79679.
28. trans-Hexadec-2-enoyl-[acp] <=> Hexadecanoyl-[acp]. Hexadecanoyl-[acp] + NADP+ <=> trans-Hexadec-2-enoyl-[acp] + NADPH + H+ (R04970, EC 2.3.1.86, 1.3.1.-). Catalysed by fatty acid synthase subunit beta, fungi type: MELLADRAFT_115404, MELLADRAFT_79679; mitochondrial enoyl-[acyl-carrier protein] reductase / trans-2-enoyl-CoA reductase: MELLADRAFT_89254.

## Fatty acid biosynthesis, initiation (module M00082, complete in this genome)
1. Acetyl-CoA <=> Malonyl-CoA. ATP + Acetyl-CoA + HCO3- <=> ADP + Orthophosphate + Malonyl-CoA (R00742, EC 6.4.1.2). Catalysed by acetyl-CoA carboxylase / biotin carboxylase 1: MELLADRAFT_48710.
2. Malonyl-CoA => Malonyl-[acyl-carrier protein]. Malonyl-CoA + Acyl-carrier protein <=> CoA + Malonyl-[acyl-carrier protein] (R01626, EC 2.3.1.86). Catalysed by fatty acid synthase subunit beta, fungi type: MELLADRAFT_115404, MELLADRAFT_79679.
3. From the substrate of step 1: Acetyl-CoA => Acetyl-[acyl-carrier protein]. Acetyl-CoA + Acyl-carrier protein <=> CoA + Acetyl-[acyl-carrier protein] (R01624, EC 2.3.1.86). Catalysed by fatty acid synthase subunit beta, fungi type: MELLADRAFT_115404, MELLADRAFT_79679.
4. Acetyl-[acyl-carrier protein] + Malonyl-[acyl-carrier protein] => Acetoacetyl-[acp]. Reaction R04355 (MELLADRAFT_45383), as in step 1 of module M00083.

## Further reactions
  Hexadecanoic acid => Palmitoyl-CoA. ATP + Hexadecanoic acid + CoA <=> AMP + Palmitoyl-CoA + Diphosphate (R01280, EC 6.2.1.3). Catalysed by long-chain-fatty-acid---CoA ligase: MELLADRAFT_102462, MELLADRAFT_116457, MELLADRAFT_76379.
  3-Oxoacyl-[acyl-carrier protein] <=> (3R)-3-Hydroxyacyl-[acyl-carrier protein]. (3R)-3-Hydroxyacyl-[acyl-carrier protein] + NADP+ <=> 3-Oxoacyl-[acyl-carrier protein] + NADPH + H+ (R02767, EC 1.1.1.100). Catalysed by 3-oxoacyl-[acyl-carrier protein] reductase: MELLADRAFT_52674.
  trans-2,3-Dehydroacyl-[acyl-carrier protein] <=> Acyl-[acyl-carrier protein]. Acyl-[acyl-carrier protein] + NADP+ <=> trans-2,3-Dehydroacyl-[acyl-carrier protein] + NADPH + H+ (R01404, EC 1.3.1.-). Catalysed by fatty acid synthase subunit beta, fungi type: MELLADRAFT_115404, MELLADRAFT_79679; mitochondrial enoyl-[acyl-carrier protein] reductase / trans-2-enoyl-CoA reductase: MELLADRAFT_89254.
  3-Oxostearoyl-[acp] <=> (3R)-3-Hydroxyoctadecanoyl-[acyl-carrier protein]. 3-Oxostearoyl-[acp] + NADPH + H+ <=> (3R)-3-Hydroxyoctadecanoyl-[acyl-carrier protein] + NADP+ (R07763, EC 1.1.1.100). Catalysed by 3-oxoacyl-[acyl-carrier protein] reductase: MELLADRAFT_52674.
  Hexadecanoyl-[acp] => Palmitoyl-CoA. Hexadecanoyl-[acp] + CoA <=> Palmitoyl-CoA + Acyl-carrier protein (R10700, EC 2.3.1.86). Catalysed by fatty acid synthase subunit beta, fungi type: MELLADRAFT_115404, MELLADRAFT_79679.
  Long-chain fatty acid => Long-chain acyl-CoA. ATP + Long-chain fatty acid + CoA <=> AMP + Diphosphate + Long-chain acyl-CoA (R00390, EC 6.2.1.3). Catalysed by long-chain-fatty-acid---CoA ligase: MELLADRAFT_102462, MELLADRAFT_116457, MELLADRAFT_76379.
  Malonyl-CoA + Acetyl-CoA => Long-chain acyl-CoA. Acetyl-CoA + n Malonyl-CoA + 2n NADPH + 4n H+ <=> Long-chain acyl-CoA + n CoA + n CO2 + 2n NADP+ + n H2O (R05190, EC 2.3.1.86). Catalysed by fatty acid synthase subunit alpha, fungi type: MELLADRAFT_45383; fatty acid synthase subunit beta, fungi type: MELLADRAFT_115404, MELLADRAFT_79679.

## Other genes on the map
  MELLADRAFT_70741: hypothetical protein [K03955]

## Compounds on the reference map, across all species
Acetyl-CoA; Malonyl-CoA; Palmitoyl-CoA; Acyl-[acyl-carrier protein]; Acyl-carrier protein; Hexadecanoic acid; Malonate; Long-chain fatty acid; 3-Oxoacyl-[acyl-carrier protein]; trans-2,3-Dehydroacyl-[acyl-carrier protein]; (9Z)-Octadecenoic acid; Oleoyl-[acyl-carrier protein]; Malonyl-[acyl-carrier protein]; (3R)-3-Hydroxyacyl-[acyl-carrier protein]; Octadecanoic acid; Decanoic acid; Dodecanoic acid; Long-chain acyl-CoA; Acetyl-[acyl-carrier protein]; Octadecanoyl-[acyl-carrier protein]; cis-Dec-3-enoyl-[acp]; But-2-enoyl-[acyl-carrier protein]; (3R)-3-Hydroxybutanoyl-[acyl-carrier protein]; (3R)-3-Hydroxydecanoyl-[acyl-carrier protein]; (3R)-3-Hydroxyoctanoyl-[acyl-carrier protein]; (3R)-3-Hydroxypalmitoyl-[acyl-carrier protein]; (3R)-3-Hydroxytetradecanoyl-[acyl-carrier protein]; Dodecanoyl-[acyl-carrier protein]; Acetoacetyl-[acp]; Butyryl-[acp]; 3-Oxohexanoyl-[acp]; (3R)-3-Hydroxyhexanoyl-[acyl-carrier protein]; trans-Hex-2-enoyl-[acp]; Hexanoyl-[acp]; 3-Oxooctanoyl-[acp]; trans-Oct-2-enoyl-[acp]; Octanoyl-[acp]; 3-Oxodecanoyl-[acp]; trans-Dec-2-enoyl-[acp]; Decanoyl-[acp]; 3-Oxododecanoyl-[acp]; (3R)-3-Hydroxydodecanoyl-[acyl-carrier protein]; trans-Dodec-2-enoyl-[acp]; 3-Oxotetradecanoyl-[acp]; trans-Tetradec-2-enoyl-[acp]; Tetradecanoyl-[acp]; 3-Oxohexadecanoyl-[acp]; trans-Hexadec-2-enoyl-[acp]; Hexadecanoyl-[acp]; Octanoic acid; Tetradecanoic acid; (9Z)-Hexadecenoic acid; 3-Oxostearoyl-[acp]; (3R)-3-Hydroxyoctadecanoyl-[acyl-carrier protein]; (2E)-Octadecenoyl-[acp]; Hexadecenoyl-[acyl-carrier protein]; Long-chain acyl-[acyl-carrier protein]; n-7 Unsaturated acyl-[acyl-carrier protein]

## Modules complete in this genome
  beta-Oxidation, acyl-CoA synthesis (M00086)
  Fatty acid biosynthesis, initiation (M00082)
  Fatty acid biosynthesis, elongation (M00083)

## Related pathways
  Citrate cycle (TCA cycle); Fatty acid elongation; Fatty acid degradation; beta-Alanine metabolism; Glycerolipid metabolism; Glycerophospholipid metabolism; Pyruvate metabolism; Lipoic acid metabolism
